Regulon: Vradi02g10510 targets
Species: Vigna radiata
Database: PlantRegMap
Method: promoter motif matches that lie in conserved elements or pass the FunTFBS conservation filter

Targets with a functional binding site (FunTFBS) (97):
Vradi0083s00150, Vradi0083s00980, Vradi0100s00090, Vradi0108s00030, Vradi0131s00130, Vradi0146s00020, Vradi0146s00190, Vradi0158s00010, Vradi0176s00040, Vradi0183s00050, Vradi01g04120, Vradi01g05400, Vradi01g10900, Vradi01g11010, Vradi01g14100, Vradi01g14110, Vradi0201s00180, Vradi0264s00030, Vradi0282s00050, Vradi02g02060, Vradi02g02710, Vradi02g04620, Vradi02g05730, Vradi02g05930, Vradi02g06970,
Vradi0307s00020, Vradi0315s00080, Vradi0399s00030, Vradi03g00040, Vradi03g02010, Vradi03g05640, Vradi04g02810, Vradi04g03660, Vradi04g06240, Vradi04g06460, Vradi04g07320, Vradi04g09070, Vradi04g10690, Vradi04g11110, Vradi04g11410, Vradi0565s00010, Vradi05g01810, Vradi05g02060, Vradi05g05700, Vradi05g08130, Vradi05g11710, Vradi05g12900, Vradi05g13740, Vradi05g16550, Vradi05g18810,
Vradi05g23530, Vradi06g00050, Vradi06g00650, Vradi06g09410, Vradi06g11640, Vradi07g02130, Vradi07g02980, Vradi07g03550, Vradi07g04600, Vradi07g07520, Vradi07g09050, Vradi07g11530, Vradi07g15950, Vradi07g15980, Vradi07g16480, Vradi07g16600, Vradi07g20480, Vradi07g26970, Vradi07g28730, Vradi07g29490, Vradi07g29840, Vradi07g30950, Vradi08g05520, Vradi08g06550, Vradi08g10260,
Vradi08g13930, Vradi08g14250, Vradi08g14600, Vradi08g15970, Vradi08g17790, Vradi08g18520, Vradi08g21120, Vradi10g01860, Vradi10g02990, Vradi10g03780, Vradi10g04000, Vradi10g06160, Vradi10g09000, Vradi10g10630, Vradi10g10830, Vradi11g01780, Vradi11g03900, Vradi11g04200, Vradi11g09390, Vradi11g09940, Vradi11g11820, Vradi11g12920

Targets with a motif in a conserved element (176):
Vradi05g00600 Vradi08g06240 Vradi0043s00600 Vradi05g12720 Vradi07g27660 Vradi05g00740 Vradi05g10280 Vradi05g08980 Vradi0133s00090 Vradi11g08690 Vradi0043s00200 Vradi07g08790 Vradi02g12270 Vradi0184s00280 Vradi05g13080 Vradi05g23470 Vradi10g03110 Vradi09g00410 Vradi08g06500 Vradi04g00280 Vradi11g06790 Vradi05g12460 Vradi05g12730 Vradi10g03800 Vradi10g06010
Vradi11g06210 Vradi05g18420 Vradi09g03620 Vradi01g00640 Vradi07g23860 Vradi0285s00120 Vradi0170s00200 Vradi05g20490 Vradi08g20440 Vradi03g06810 Vradi06g03720 Vradi03g08490 Vradi05g11900 Vradi05g07000 Vradi0095s00150 Vradi0158s00550 Vradi08g22210 Vradi04g10110 Vradi05g03310 Vradi10g11120 Vradi07g20440 Vradi0273s00170 Vradi07g25710 Vradi08g17230 Vradi07g06650
Vradi06g07880 Vradi09g01220 Vradi02g03290 Vradi06g02650 Vradi06g04140 Vradi0383s00020 Vradi08g08350 Vradi05g08780 Vradi0303s00050 Vradi02g02440 Vradi05g10340 Vradi06g01860 Vradi09g01830 Vradi05g00790 Vradi02g09590 Vradi11g01070 Vradi10g11730 Vradi0147s00100 Vradi08g08360 Vradi10g10820 Vradi07g11050 Vradi05g13670 Vradi08g05990 Vradi08g22270 Vradi06g16700
Vradi07g01970 Vradi01g00090 Vradi04g10720 Vradi0086s00360 Vradi0215s00360 Vradi0007s01000 Vradi07g17060 Vradi05g11600 Vradi11g01260 Vradi0083s00770 Vradi0184s00180 Vradi11g03700 Vradi07g07890 Vradi06g09100 Vradi07g02820 Vradi0007s01530 Vradi07g04710 Vradi04g00450 Vradi01g12080 Vradi03g05210 Vradi0086s00030 Vradi02g04390 Vradi02g12810 Vradi11g10800 Vradi11g04110
Vradi06g14400 Vradi09g03680 Vradi0007s01760 Vradi04g06090 Vradi05g07390 Vradi03g02450 Vradi07g02250 Vradi01g04850 Vradi08g23350 Vradi05g04360 Vradi07g05770 Vradi05g21950 Vradi0007s02100 Vradi0319s00050 Vradi09g09020 Vradi06g11650 Vradi01g05090 Vradi08g07500 Vradi07g22400 Vradi11g01750 Vradi0134s00540 Vradi06g14260 Vradi11g06120 Vradi0100s00250 Vradi07g19780
Vradi0086s00630 Vradi07g25940 Vradi06g10520 Vradi07g14740 Vradi02g13800 Vradi10g11720 Vradi07g05690 Vradi05g03230 Vradi0111s00030 Vradi08g01760 Vradi08g16930 Vradi10g04630 Vradi11g06160 Vradi08g05730 Vradi01g13750 Vradi04g08160 Vradi04g09860 Vradi07g18980 Vradi06g14180 Vradi0270s00060 Vradi0215s00440 Vradi07g15180 Vradi02g03060 Vradi03g03720 Vradi01g02220
Vradi07g21950 Vradi07g30440 Vradi07g26260 Vradi08g10100 Vradi05g08140 Vradi0160s00200 Vradi0279s00050 Vradi01g01080 Vradi05g09410 Vradi08g17270 Vradi02g08350 Vradi06g16510 Vradi10g02880 Vradi0051s00450 Vradi09g01190 Vradi10g07440 Vradi05g20070 Vradi05g22650 Vradi05g01290 Vradi02g07270 Vradi01g02430 Vradi10g01320 Vradi05g12040 Vradi02g00540 Vradi10g00340
Vradi0247s00090
